Phosphatidylethanolamine biosynthesis in Sinorhizobium americanum

Class: Phospholipid metabolism. Proteins placed by automatic annotation (unreviewed entries).

Sub-pathway: phosphatidylethanolamine from CDP-diacylglycerol
Step 2 of 2: phosphatidylserine decarboxylase (EC 4.1.1.65). Genes: psd (SAMCFNEI73_Ch1186, A0A1L3LK76)
  a 1,2-diacyl-sn-glycero-3-phospho-L-serine + H(+) = a 1,2-diacyl-sn-glycero-3-phosphoethanolamine + CO2 [RHEA:20828]
